Mureine biosynthesis in Nanoarchaeum equitans Kin4-M

Genome GCA_000008085.1 (Other_Archaea); 1 of 11 orthologous groups present.

- Rfe, UDP-N-acetylmuramyl pentapeptide phosphotransferase/UDP-N-acetylglucosamine-1-phosphate transferase (COG0472; EC 2.7.8.13): NEQ061 (AAR38916.1, 288 aa)
Not found in this genome: MurA (COG0766), MurB (COG0812), MurC (COG0773), MurD (COG0771), MurE (COG0769), MurF (COG0770), MurG (COG0707), MurI (COG0796), DdlA (COG1181), Alr (COG0787)
